Organism: Rhynchosporium graminicola. Proteins placed by automatic annotation (unreviewed entries).

Member: very-long-chain (3R)-3-hydroxyacyl-CoA dehydratase (EC 4.2.1.134). Genes: RCO7_00341 (A0A1E1KLJ4), RCO7_03612 (A0A1E1LSG4)
  a very-long-chain (3R)-3-hydroxyacyl-CoA = a very-long-chain (2E)-enoyl-CoA + H2O [RHEA:45812]
Member: very-long-chain 3-oxoacyl-CoA reductase (EC 1.1.1.330). Genes: RCO7_00129 (A0A1E1KI20)
  a very-long-chain (3R)-3-hydroxyacyl-CoA + NADP(+) = a very-long-chain 3-oxoacyl-CoA + NADPH + H(+) [RHEA:48680]

Pathway: fatty acid biosynthesis (lipid metabolism) in Rhynchosporium graminicola.
